KBase model GCF_000754265.1: Purine metabolism
Organism: Candidatus Palibaumannia cicadellinicola
29 reactions and 22 genes.
The model file names no subsystems; reactions are grouped by the subsystem or pathway that their identifiers have in BiGG, VMH, KEGG or MetaCyc, so a group may be only a fragment of its pathway.

- ATP + AMP + H+ <=> 2 ADP in the cytosol. ATP:AMP phosphotransferase (EC 2.7.4.3), encoded by IM45_RS00665.
- H+ + 5'-Phosphoribosyl-4-carboxy-5-aminoimidazole => CO2 + AIR in the cytosol. 1-(5-Phospho-D-ribosyl)-5-amino-4-imidazolecarboxylate carboxy-lyase (EC 4.1.1.21), encoded by (IM45_RS00670 and IM45_RS00675) or IM45_RS00670 or IM45_RS00675.
- ATP + 5'-Phosphoribosylformylglycinamidine <=> ADP + Phosphate + H+ + AIR in the cytosol. 2-(Formamido)-N1-(5-phosphoribosyl)acetamidine cyclo-ligase (ADP-forming) (EC 6.3.3.1), encoded by IM45_RS00415.
- 5-Hydroxy-2-oxo-4-ureido-2,5-dihydro-1H-imidazole-5-carboxylate => CO2 + (R)-Allantoin in the cytosol. rxn04457, no gene assigned.
- H2O + L-Glutamine + PRPP => PPi + L-Glutamate + H+ + 5-Phosphoribosylamine in the cytosol. 5-phosphoribosylamine:diphosphate phospho-alpha-D-ribosyltransferase (glutamate-amidating) (EC 2.4.2.14), encoded by IM45_RS02065.
- ATP + Glycine + 5-Phosphoribosylamine => ADP + Phosphate + H+ + GAR in the cytosol. 5-Phospho-D-ribosylamine:glycine ligase (ADP-forming) (EC 6.3.4.13), encoded by IM45_RS00225.
- 10-Formyltetrahydrofolate + GAR <=> H+ + Tetrahydrofolate + N-Formyl-GAR in the cytosol. 10-Formyltetrahydrofolate:5'-phosphoribosylglycinamide formyltransferase (EC 2.1.2.2), encoded by IM45_RS00420.
- 10-Formyltetrahydrofolate + AICAR <=> Tetrahydrofolate + FAICAR in the cytosol. 10-Formyltetrahydrofolate:5'-phosphoribosyl-5-amino-4-imidazolecarboxamide formyltransferase (EC 2.1.2.3), encoded by IM45_RS00220.
- H2O + IMP <=> FAICAR in the cytosol. IMP 1,2-hydrolase (decyclizing) (EC 2.1.2.3, 3.5.4.10), encoded by IM45_RS00220.
- H2O + ATP + L-Glutamine + N-Formyl-GAR => ADP + Phosphate + L-Glutamate + H+ + 5'-Phosphoribosylformylglycinamidine in the cytosol. 5'-Phosphoribosylformylglycinamide:L-glutamine amido-ligase (ADP-forming) (EC 6.3.5.3), encoded by IM45_RS00015.
- ATP + GDP <=> ADP + GTP in the cytosol. ATP:GDP phosphotransferase (EC 2.7.4.6), encoded by IM45_RS00035.
- GTP + L-Aspartate + IMP => Phosphate + GDP + 2 H+ + Adenylosuccinate in the cytosol. IMP:L-aspartate ligase (GDP-forming) (EC 6.3.4.4), encoded by IM45_RS03190.
- Adenylosuccinate <=> AMP + Fumarate in the cytosol. N6-(1,2-dicarboxyethyl)AMP AMP-lyase (fumarate-forming) (EC 4.3.2.2), encoded by IM45_RS02360.
- SAICAR <=> H+ + Fumarate + AICAR in the cytosol. 1-(5'-Phosphoribosyl)-5-amino-4-(N-succinocarboxamide)-imidazole AMP-lyase (EC 4.3.2.2), encoded by IM45_RS02360.
- H2O + AppppA => 2 ADP in the cytosol. P1,P4-bis(5'-adenosyl)-tetraphosphate nucleotidebisphosphohydrolase (EC 3.6.1.41), encoded by IM45_RS03110.
- ATP + H+ + dGMP <=> ADP + dGDP in the cytosol. ATP:(d)GMP phosphotransferase (EC 2.7.4.12, 2.7.4.8), encoded by IM45_RS00620.
- ATP + dGDP <=> ADP + dGTP in the cytosol. ATP:dGDP phosphotransferase (EC 2.7.4.6), encoded by IM45_RS00035.
- ATP + L-Aspartate + 5'-Phosphoribosyl-4-carboxy-5-aminoimidazole => ADP + Phosphate + H+ + SAICAR in the cytosol. 1-(5-Phosphoribosyl)-5-amino-4-carboxyimidazole:L-aspartate ligase (ADP-forming) (EC 6.3.2.6), encoded by IM45_RS00410.
- ATP + IDP <=> ADP + ITP in the cytosol. ATP:IDP phosphotransferase (EC 2.7.4.6), encoded by IM45_RS00035.
- ADP + trdrd => H2O + dADP + trdox in the cytosol. 2'-Deoxyadenosine 5'-diphosphate:oxidized-thioredoxin 2'-oxidoreductase (EC 1.17.4.1), encoded by IM45_RS02155 or IM45_RS02160.
- ATP + H+ + dAMP <=> ADP + dADP in the cytosol. ATP:dAMP phosphotransferase (EC 2.7.4.11, 2.7.4.3), encoded by IM45_RS00665.
- ATP + dADP <=> ADP + dATP in the cytosol. ATP:dADP phosphotransferase (EC 2.7.4.6), encoded by IM45_RS00035.
- ATP + Sulfate <=> PPi + APS in the cytosol. ATP:sulfate adenylyltransferase (EC 2.7.7.4), encoded by IM45_RS01235 or IM45_RS01230.
- ATP + APS <=> ADP + 3-phosphoadenylylsulfate + H+ in the cytosol. ATP:adenylylsulfate 3'-phosphotransferase (EC 2.7.1.25), encoded by IM45_RS01225.
- ATP => PPi + H+ + cAMP in the cytosol. ATP diphosphate-lyase (cyclizing; 3',5'-cyclic-AMP-forming) (EC 4.6.1.1), encoded by IM45_RS00705 or IM45_RS00705.
- H2O + NAD + IMP <=> NADH + H+ + XMP in the cytosol. IMP:NAD+ oxidoreductase (EC 1.1.1.205), encoded by IM45_RS03600.
- ATP + NH3 + XMP => PPi + AMP + 3 H+ + GMP in the cytosol. Xanthosine-5'-phosphate:ammonia ligase (AMP-forming) (EC 6.3.4.1, 6.3.5.2), no gene assigned.
- ATP + H+ + GMP <=> ADP + GDP in the cytosol. ATP:GMP phosphotransferase (EC 2.7.4.8), encoded by IM45_RS00620.
- GDP + trdrd => H2O + dGDP + trdox in the cytosol. 2'-Deoxyguanosine 5'-diphosphate:oxidized-thioredoxin 2'-oxidoreductase (EC 1.17.4.1), encoded by IM45_RS02155 or IM45_RS02160.

Genes: IM45_RS02360, IM45_RS01225, IM45_RS00665, IM45_RS00670, IM45_RS00675, IM45_RS02065, IM45_RS00035, IM45_RS03190, IM45_RS03110, IM45_RS00620, IM45_RS00410, IM45_RS00220, IM45_RS00225, IM45_RS02155, IM45_RS02160, IM45_RS01235, IM45_RS01230, IM45_RS00705, IM45_RS00415, IM45_RS03600, IM45_RS00015, IM45_RS00420